Organism: Thecamonas trahens ATCC 50062. Proteins placed by automatic annotation (unreviewed entries).

Other members. Genes: AMSG_06925 (A0A0L0DDP3)

Pathway: L-alanine degradation via transaminase pathway (amino-acid degradation) in Thecamonas trahens ATCC 50062.
